Clusters of the STRING functional association network
Organism: Gallus gallus

Misfolded protein binding, and Sarcoplasmic reticulum lumen: HSPA5, DNAJB11, CRELD2, DNAJC10, PDIA6, DNAJC3, ENSGALP00000051793, HSP90B1, HYOU1, SDF2L1, MANF, DNAJB9, SIL1
Mixed, incl. Paraneoplastic encephalomyelitis antigen, and Atorvastatin ADME: ZBTB20, IGFALS, TMEM141, RBMS3, SLCO1B3
Protein folding in endoplasmic reticulum, and Endoplasmic reticulum chaperone complex: DNAJB11, DNAJC10, PDIA6, DNAJC3, ENSGALP00000051793, HSP90B1
Ribonuclease A-domain, and Cellular glucuronidation: CL2, RNASE6, NLRC3, RNH1, ENSGALP00000062603
Mixed, incl. Lipoprotein particle, and Allergen: CETP, ZP3L2, VTG2, SPINK5, SPINK7, LIPC, ORM1, CYP2R1, TF, LOC416959, APOA1, RELN, CUBN, LYZ, LRP8, AMN, GC, APOV1, ABCA1, ABCG1, APOB, FOLR1, VMO1, DAB1, MELTF, CRP, OVAL, RBP, BPIFB2, VTG1, OVST, OVSTL, OVALX, MTTP, SHTN1, MTTPL, PIT54, LOC101749502, SCARB1, LOC100858647, VTG3, CTTN, TCN2, APOA4, PLTP, VLDLR, NR1H3
Mixed, incl. Lipoprotein particle, and Lipoprotein N-terminal Domain: CETP, ZP3L2, VTG2, LIPC, APOA1, RELN, LRP8, APOV1, ABCA1, ABCG1, APOB, DAB1, VTG1, MTTP, MTTPL, SCARB1, VTG3, TCN2, APOA4, PLTP, VLDLR, NR1H3
Lipoprotein N-terminal Domain, and High-density lipoprotein particle remodeling: CETP, ZP3L2, VTG2, LIPC, APOA1, APOV1, ABCA1, ABCG1, APOB, VTG1, MTTP, MTTPL, SCARB1, VTG3, APOA4, PLTP, NR1H3
High-density lipoprotein particle remodeling, and Chylomicron: CETP, LIPC, APOA1, ABCA1, ABCG1, APOB, SCARB1, APOA4, PLTP, NR1H3
Very-low-density lipoprotein particle remodeling, and Chylomicron: CETP, LIPC, APOA1, APOB, APOA4
Lipoprotein N-terminal Domain: VTG2, APOV1, VTG1, MTTP, MTTPL
Reelin signalling pathway, and Sialidase superfamily: RELN, LRP8, DAB1, TCN2, VLDLR
Mixed, incl. Response to corticosterone, and Transferrin: SPINK5, SPINK7, ORM1, TF, LOC416959, FOLR1, VMO1, MELTF, CRP, OVAL, RBP, BPIFB2, OVST, OVSTL, OVALX, PIT54, LOC101749502, LOC100858647
Mixed, incl. Response to corticosterone, and Transferrin: SPINK5, SPINK7, TF, LOC416959, VMO1, MELTF, OVAL, BPIFB2, OVST, OVSTL, OVALX, LOC101749502, LOC100858647
Allergen, and Proteinase inhibitor I1, Kazal-type, metazoa: SPINK7, TF, LOC416959, OVAL, OVST, LOC101749502
Antimicrobial, and Lipocalin family conserved site: LECT2, APOD, SERPINB10, SERPINB10B, AvBD10, AvBD6, AvBD3, LYG2, GATD3AL1, LECT1, CAMP, DEFB4A, AvBD7, AvBD11, AvBD12, AvBD13, RSFR, AvBD4, AvBD1, AvBD8, AvBD9, OvoDA3, CATH1, CATHB1, FBXO15, EXFABP, AvBD5, TGM4, LCN15, HSP1_CHICK, CATH3, DSEL, AvBD14, ENSGALP00000068404, ISOC2
Antibiotic: LECT2, AvBD10, AvBD6, AvBD3, LECT1, CAMP, DEFB4A, AvBD7, AvBD11, AvBD12, AvBD13, AvBD4, AvBD1, AvBD8, AvBD9, CATH1, CATHB1, AvBD5, CATH3, AvBD14
Defensin: AvBD10, AvBD6, AvBD3, DEFB4A, AvBD7, AvBD11, AvBD12, AvBD13, AvBD4, AvBD1, AvBD8, AvBD9, AvBD5, AvBD14
Defensin: AvBD6, AvBD3, DEFB4A, AvBD4, AvBD1, AvBD5, AvBD14
Mixed, incl. Lipocalin family conserved site, and DNA condensation: APOD, SERPINB10B, LYG2, GATD3AL1, RSFR, EXFABP, TGM4, LCN15, HSP1_CHICK, ENSGALP00000068404
Mixed, incl. Bacteriolytic enzyme, and Nucleate erythrocyte maturation: SERPINB10B, LYG2, GATD3AL1, RSFR, TGM4
Mixed, incl. DDHD domain, and Polo kinase kinase: STK10, AADAC, DDHD2, YLPM1, DOCK7
Mixed, incl. Aminopeptidase activity, and Aspartyl protease: PGA3, REN, MMEL1, LVRN, LOC420160, BLMH, CTSD, FURIN, MME, LGMN, AGT, XPNPEP3, CTSV, SLC6A18, CSTB, NLN, PREP, LRPAP1, TMPRSS2, ACE2, CTSC, PIFO, ACE, R4GFF1_CHICK, XPNPEP2, TMEM27, GASTL, CST3, P3H2, IDE, F5, BACE2, TLL2, ENPEP, SPINK6, CTSZ, CTSH, PGA5, THOP1, DPP4, GRN, APEH, LRP1, DNPEP, AGTR1, PEPD, UVS.2L, ERAP1, CTSS, CYSP1L, AGTR2, ENSGALP00000069448, ZNF644, XPNPEP1, DENND2D, ENSGALP00000071622, NPEPPS, PCSK7, LOC100857834, ENSGALP00000073762
Mixed, incl. Aminopeptidase activity, and ACE inhibitor pathway: REN, MMEL1, LVRN, BLMH, FURIN, MME, AGT, XPNPEP3, SLC6A18, NLN, PREP, TMPRSS2, ACE2, ACE, XPNPEP2, TMEM27, IDE, BACE2, TLL2, ENPEP, SPINK6, THOP1, DPP4, APEH, LRP1, DNPEP, AGTR1, PEPD, UVS.2L, ERAP1, AGTR2, XPNPEP1, ENSGALP00000071622, NPEPPS, ENSGALP00000073762
Mixed, incl. ACE inhibitor pathway, and Amyloid-beta metabolic process: REN, MMEL1, FURIN, MME, AGT, SLC6A18, PREP, TMPRSS2, ACE2, ACE, TMEM27, IDE, BACE2, TLL2, THOP1, DPP4, APEH, LRP1, AGTR1, UVS.2L, AGTR2
Mixed, incl. ACE inhibitor pathway, and Renal amino acid transporter: REN, FURIN, AGT, SLC6A18, TMPRSS2, ACE2, ACE, TMEM27, BACE2, DPP4, AGTR1, AGTR2
ACE inhibitor pathway: REN, AGT, ACE, AGTR1, AGTR2
Peptidase family M13, and Insulin binding: MMEL1, MME, IDE, TLL2, UVS.2L
Aminopeptidase activity: LVRN, BLMH, XPNPEP3, NLN, XPNPEP2, DNPEP, PEPD, ERAP1, XPNPEP1, NPEPPS
Endoplasmic Reticulum Oxidoreductin 1 (ERO1), and Thioredoxin-like domain: ERO1A, ERP44, ERP29, ERO1B, PDIA4
Metallopeptidase family M24, and Aminopeptidase: BLMH, XPNPEP3, XPNPEP2, DNPEP, NPEPPS
Mixed, incl. Papain family cysteine protease, and Xylanase inhibitor N-terminal: PGA3, LOC420160, CTSD, LGMN, CTSV, CSTB, LRPAP1, CTSC, PIFO, R4GFF1_CHICK, GASTL, CST3, P3H2, F5, CTSZ, CTSH, PGA5, GRN, CTSS, CYSP1L, ENSGALP00000069448, ZNF644, DENND2D, PCSK7, LOC100857834
Mixed, incl. Papain family cysteine protease, and Proteinase inhibitor I25, cystatin, conserved site: PGA3, LOC420160, CTSD, LGMN, CTSV, CSTB, CTSC, R4GFF1_CHICK, GASTL, CST3, CTSZ, GRN, CTSS, CYSP1L, ENSGALP00000069448, PCSK7
Papain family cysteine protease, and Proteinase inhibitor I25, cystatin, conserved site: LOC420160, CTSD, LGMN, CTSV, CSTB, CTSC, CST3, CTSZ, CTSS, ENSGALP00000069448
Cathepsin propeptide inhibitor domain (I29), and Proteinase inhibitor I25, cystatin, conserved site: LOC420160, CTSD, CTSV, CST3, CTSS
Mixed, incl. Pepsin catalytic domain, and Sperm-tail PG-rich repeat: PIFO, F5, PGA5, DENND2D, LOC100857834
Trypsin-like serine protease, and Digestion of dietary lipid: CTRB2, CPB1, F1N9G3_CHICK, TMPRSS13, CPA2, CPA1, PNLIPRP1, F1N9P4_CHICK, TMPRSS11F, CPA5, PNLIPRP3, TMPRSS12, CTRC, CEL, CELA1, LOC107049865, CTRL, PDIA2, CLPS, ENSGALP00000055248, PRSS3, DNASE1, LOC771362, CTSG, LOC112529919, PRSS57, ENSGALP00000067152, ENSGALP00000068914, ENSGALP00000069016, DMBT1, CELA2A, ENSGALP00000070361, ENSGALP00000071036, ENSGALP00000072973, LOC101749216, LOC100858579, TMPRSS11D, ENSGALP00000074196
Trypsin-like serine protease, and Regulation of serine-type endopeptidase activity: CTRB2, TMPRSS13, F1N9P4_CHICK, TMPRSS11F, TMPRSS12, CTRC, LOC107049865, CTRL, ENSGALP00000055248, CTSG, LOC112529919, PRSS57, ENSGALP00000067152, ENSGALP00000068914, ENSGALP00000069016, ENSGALP00000070361, ENSGALP00000071036, ENSGALP00000072973, LOC101749216, LOC100858579, TMPRSS11D, ENSGALP00000074196
Trypsin-like serine protease: CTRB2, TMPRSS13, TMPRSS11F, CTRC, ENSGALP00000055248, CTSG, LOC112529919, PRSS57, ENSGALP00000068914, ENSGALP00000069016, LOC101749216, LOC100858579, TMPRSS11D, ENSGALP00000074196
Activation of Matrix Metalloproteinases: CTRB2, CTSG, LOC112529919, ENSGALP00000069016, LOC100858579
SEA domain, and Trypsin-like serine protease: TMPRSS13, TMPRSS11F, PRSS57, ENSGALP00000068914, TMPRSS11D
